Haecon_GEMv07 (haecon-GEM): Protein degradation
Organism: Haemonchus contortus
34 reactions and 10 genes.

1. MAR05259
   albumin + 608 ATP + 1216 H2O => 608 ADP + 63 alanine + 27 arginine + 17 asparagine + 36 aspartate + 35 cysteine + 62 glutamate + 20 glutamine + 13 glycine + 619 H+ + 16 histidine + 9 isoleucine + 64 leucine + 60 lysine + 7 methionine + 35 phenylalanine + 608 Pi + 24 proline + 28 serine + 29 threonine + 2 tryptophan + 19 tyrosine + 43 valine  (lysosome)
   Genes: V3C99_003376 or V3C99_003520 or V3C99_009538 or V3C99_011654 or V3C99_011661 or V3C99_011669 or V3C99_014710 or V3C99_014714 or V3C99_015869

2. MAR05260
   antichymotrypsin + 422 ATP + 844 H2O => 422 ADP + 34 alanine + 16 arginine + 19 asparagine + 25 aspartate + 3 cysteine + 29 glutamate + 17 glutamine + 16 glycine + 434 H+ + 9 histidine + 20 isoleucine + 59 leucine + 26 lysine + 14 methionine + 25 phenylalanine + 422 Pi + 16 proline + 30 serine + 29 threonine + 3 tryptophan + 9 tyrosine + 24 valine  (cytosol)

3. MAR05261
   antichymotrypsin + 422 ATP + 844 H2O => 422 ADP + 34 alanine + 16 arginine + 19 asparagine + 25 aspartate + 3 cysteine + 29 glutamate + 17 glutamine + 16 glycine + 434 H+ + 9 histidine + 20 isoleucine + 59 leucine + 26 lysine + 14 methionine + 25 phenylalanine + 422 Pi + 16 proline + 30 serine + 29 threonine + 3 tryptophan + 9 tyrosine + 24 valine  (lysosome)
   Genes: V3C99_003376 or V3C99_003520 or V3C99_009538 or V3C99_011654 or V3C99_011661 or V3C99_011669 or V3C99_014710 or V3C99_014714 or V3C99_015869

4. MAR05262
   antitrypsin + 417 ATP + 834 H2O => 417 ADP + 26 alanine + 7 arginine + 19 asparagine + 24 aspartate + 3 cysteine + 32 glutamate + 18 glutamine + 24 glycine + 432 H+ + 13 histidine + 20 isoleucine + 51 leucine + 34 lysine + 10 methionine + 27 phenylalanine + 417 Pi + 19 proline + 25 serine + 30 threonine + 3 tryptophan + 6 tyrosine + 27 valine  (cytosol)

5. MAR05263
   antitrypsin + 417 ATP + 834 H2O => 417 ADP + 26 alanine + 7 arginine + 19 asparagine + 24 aspartate + 3 cysteine + 32 glutamate + 18 glutamine + 24 glycine + 432 H+ + 13 histidine + 20 isoleucine + 51 leucine + 34 lysine + 10 methionine + 27 phenylalanine + 417 Pi + 19 proline + 25 serine + 30 threonine + 3 tryptophan + 6 tyrosine + 27 valine  (lysosome)
   Genes: V3C99_003376 or V3C99_003520 or V3C99_009538 or V3C99_011654 or V3C99_011661 or V3C99_011669 or V3C99_014710 or V3C99_014714 or V3C99_015869

6. MAR05264
   apoB100 + 4560 ATP + 9120 H2O => 4560 ADP + 275 alanine + 150 arginine + 247 asparagine + 233 aspartate + 25 cysteine + 298 glutamate + 230 glutamine + 207 glycine + 4584 H+ + 115 histidine + 285 isoleucine + 533 leucine + 357 lysine + 79 methionine + 224 phenylalanine + 4560 Pi + 171 proline + 392 serine + 300 threonine + 37 tryptophan + 151 tyrosine + 252 valine  (cytosol)

7. MAR05265
   apoB100 + 4560 ATP + 9120 H2O => 4560 ADP + 275 alanine + 150 arginine + 247 asparagine + 233 aspartate + 25 cysteine + 298 glutamate + 230 glutamine + 207 glycine + 4584 H+ + 115 histidine + 285 isoleucine + 533 leucine + 357 lysine + 79 methionine + 224 phenylalanine + 4560 Pi + 171 proline + 392 serine + 300 threonine + 37 tryptophan + 151 tyrosine + 252 valine  (lysosome)
   Genes: V3C99_003376 or V3C99_003520 or V3C99_009538 or V3C99_011654 or V3C99_011661 or V3C99_011669 or V3C99_014710 or V3C99_014714 or V3C99_015869

8. MAR05266
   apo-[ACP] + 123 ATP + 246 H2O => 123 ADP + 11 alanine + 9 arginine + asparagine + 8 aspartate + 2 cysteine + 5 glutamate + 7 glutamine + 6 glycine + 123 H+ + histidine + 4 isoleucine + 20 leucine + 4 lysine + 5 methionine + 3 phenylalanine + 123 Pi + 9 proline + 8 serine + 6 threonine + 4 tyrosine + 11 valine  (cytosol)

9. MAR05267
   86 ATP + 172 H2O + mitoApo-[ACP] => 86 ADP + 3 alanine + arginine + asparagine + 13 aspartate + cysteine + 9 glutamate + 3 glutamine + 3 glycine + 100 H+ + histidine + 8 isoleucine + 10 leucine + 7 lysine + 5 methionine + 3 phenylalanine + 86 Pi + 5 proline + 3 serine + threonine + 4 tyrosine + 6 valine  (mitochondria)

10. MAR05268
   apoC1 + 82 ATP + 164 H2O => 82 ADP + 5 alanine + 4 arginine + asparagine + 4 aspartate + 8 glutamate + 3 glutamine + 3 glycine + 81 H+ + 4 isoleucine + 12 leucine + 9 lysine + 2 methionine + 4 phenylalanine + 82 Pi + 4 proline + 9 serine + 3 threonine + tryptophan + 7 valine  (cytosol)

11. MAR05269
   apoC2 + 100 ATP + 200 H2O => 100 ADP + 7 alanine + 2 arginine + asparagine + 4 aspartate + 8 glutamate + 8 glutamine + 5 glycine + 104 H+ + isoleucine + 15 leucine + 6 lysine + 3 methionine + 4 phenylalanine + 100 Pi + 5 proline + 9 serine + 10 threonine + tryptophan + 5 tyrosine + 7 valine  (cytosol)

12. MAR05270
   apoC3 + 98 ATP + 196 H2O => 98 ADP + 15 alanine + 4 arginine + 7 aspartate + 5 glutamate + 6 glutamine + 3 glycine + 100 H+ + histidine + 11 leucine + 6 lysine + 3 methionine + 4 phenylalanine + 98 Pi + 3 proline + 12 serine + 5 threonine + 3 tryptophan + 2 tyrosine + 9 valine  (cytosol)

13. MAR05271
   2673 ATP + fibrinogen + 5346 H2O => 2673 ADP + 134 alanine + 134 arginine + 138 asparagine + 176 aspartate + 48 cysteine + 186 glutamate + 110 glutamine + 262 glycine + 2747 H+ + 62 histidine + 104 isoleucine + 166 leucine + 154 lysine + 48 methionine + 98 phenylalanine + 2673 Pi + 114 proline + 278 serine + 182 threonine + 60 tryptophan + 98 tyrosine + 122 valine  (cytosol)

14. MAR05272
   2673 ATP + fibrinogen + 5346 H2O => 2673 ADP + 134 alanine + 134 arginine + 138 asparagine + 176 aspartate + 48 cysteine + 186 glutamate + 110 glutamine + 262 glycine + 2747 H+ + 62 histidine + 104 isoleucine + 166 leucine + 154 lysine + 48 methionine + 98 phenylalanine + 2673 Pi + 114 proline + 278 serine + 182 threonine + 60 tryptophan + 98 tyrosine + 122 valine  (lysosome)
   Genes: V3C99_003376 or V3C99_003520 or V3C99_009538 or V3C99_011654 or V3C99_011661 or V3C99_011669 or V3C99_014710 or V3C99_014714 or V3C99_015869

15. MAR05273
   405 ATP + 810 H2O + haptoglobin => 405 ADP + 30 alanine + 9 arginine + 21 asparagine + 25 aspartate + 12 cysteine + 25 glutamate + 17 glutamine + 31 glycine + 411 H+ + 13 histidine + 18 isoleucine + 31 leucine + 35 lysine + 5 methionine + 8 phenylalanine + 405 Pi + 21 proline + 18 serine + 22 threonine + 8 tryptophan + 21 tyrosine + 36 valine  (cytosol)

16. MAR05274
   405 ATP + 810 H2O + haptoglobin => 405 ADP + 30 alanine + 9 arginine + 21 asparagine + 25 aspartate + 12 cysteine + 25 glutamate + 17 glutamine + 31 glycine + 411 H+ + 13 histidine + 18 isoleucine + 31 leucine + 35 lysine + 5 methionine + 8 phenylalanine + 405 Pi + 21 proline + 18 serine + 22 threonine + 8 tryptophan + 21 tyrosine + 36 valine  (lysosome)
   Genes: V3C99_003376 or V3C99_003520 or V3C99_009538 or V3C99_011654 or V3C99_011661 or V3C99_011669 or V3C99_014710 or V3C99_014714 or V3C99_015869

17. MAR05275
   809 ATP + 1618 H2O + plasminogen => 809 ADP + 37 alanine + 42 arginine + 40 asparagine + 36 aspartate + 48 cysteine + 56 glutamate + 31 glutamine + 62 glycine + 810 H+ + 24 histidine + 22 isoleucine + 48 leucine + 49 lysine + 11 methionine + 21 phenylalanine + 809 Pi + 69 proline + 56 serine + 61 threonine + 19 tryptophan + 30 tyrosine + 48 valine  (cytosol)

18. MAR05276
   809 ATP + 1618 H2O + plasminogen => 809 ADP + 37 alanine + 42 arginine + 40 asparagine + 36 aspartate + 48 cysteine + 56 glutamate + 31 glutamine + 62 glycine + 810 H+ + 24 histidine + 22 isoleucine + 48 leucine + 49 lysine + 11 methionine + 21 phenylalanine + 809 Pi + 69 proline + 56 serine + 61 threonine + 19 tryptophan + 30 tyrosine + 48 valine  (lysosome)
   Genes: V3C99_003376 or V3C99_003520 or V3C99_009538 or V3C99_011654 or V3C99_011661 or V3C99_011669 or V3C99_014710 or V3C99_014714 or V3C99_015869

19. MAR05277
   621 ATP + 1242 H2O + prothrombin => 621 ADP + 42 alanine + 44 arginine + 25 asparagine + 35 aspartate + 26 cysteine + 51 glutamate + 26 glutamine + 49 glycine + 634 H+ + 13 histidine + 22 isoleucine + 51 leucine + 29 lysine + 9 methionine + 21 phenylalanine + 621 Pi + 33 proline + 38 serine + 36 threonine + 14 tryptophan + 21 tyrosine + 37 valine  (cytosol)

20. MAR05278
   621 ATP + 1242 H2O + prothrombin => 621 ADP + 42 alanine + 44 arginine + 25 asparagine + 35 aspartate + 26 cysteine + 51 glutamate + 26 glutamine + 49 glycine + 634 H+ + 13 histidine + 22 isoleucine + 51 leucine + 29 lysine + 9 methionine + 21 phenylalanine + 621 Pi + 33 proline + 38 serine + 36 threonine + 14 tryptophan + 21 tyrosine + 37 valine  (lysosome)
   Genes: V3C99_003376 or V3C99_003520 or V3C99_009538 or V3C99_011654 or V3C99_011661 or V3C99_011669 or V3C99_014710 or V3C99_014714 or V3C99_015869

21. MAR05279
   [apotransferin] + 697 ATP + 1394 H2O => 697 ADP + 61 alanine + 27 arginine + 34 asparagine + 45 aspartate + 40 cysteine + 42 glutamate + 17 glutamine + 52 glycine + 699 H+ + 19 histidine + 15 isoleucine + 65 leucine + 58 lysine + 10 methionine + 28 phenylalanine + 697 Pi + 32 proline + 41 serine + 30 threonine + 8 tryptophan + 26 tyrosine + 48 valine  (cytosol)

22. MAR05280
   [apotransferin] + 697 ATP + 1394 H2O => 697 ADP + 61 alanine + 27 arginine + 34 asparagine + 45 aspartate + 40 cysteine + 42 glutamate + 17 glutamine + 52 glycine + 699 H+ + 19 histidine + 15 isoleucine + 65 leucine + 58 lysine + 10 methionine + 28 phenylalanine + 697 Pi + 32 proline + 41 serine + 30 threonine + 8 tryptophan + 26 tyrosine + 48 valine  (lysosome)
   Genes: V3C99_003376 or V3C99_003520 or V3C99_009538 or V3C99_011654 or V3C99_011661 or V3C99_011669 or V3C99_014710 or V3C99_014714 or V3C99_015869

23. MAR05281
   apoE + 316 ATP + 632 H2O => 316 ADP + 39 alanine + 34 arginine + asparagine + 11 aspartate + 2 cysteine + 40 glutamate + 32 glutamine + 18 glycine + 320 H+ + 2 histidine + 2 isoleucine + 41 leucine + 13 lysine + 8 methionine + 4 phenylalanine + 316 Pi + 8 proline + 14 serine + 12 threonine + 8 tryptophan + 4 tyrosine + 24 valine  (cytosol)

24. MAR05282
   apoE + 316 ATP + 632 H2O => 316 ADP + 39 alanine + 34 arginine + asparagine + 11 aspartate + 2 cysteine + 40 glutamate + 32 glutamine + 18 glycine + 320 H+ + 2 histidine + 2 isoleucine + 41 leucine + 13 lysine + 8 methionine + 4 phenylalanine + 316 Pi + 8 proline + 14 serine + 12 threonine + 8 tryptophan + 4 tyrosine + 24 valine  (lysosome)
   Genes: V3C99_003376 or V3C99_003520 or V3C99_009538 or V3C99_011654 or V3C99_011661 or V3C99_011669 or V3C99_014710 or V3C99_014714 or V3C99_015869

25. MAR05283
   apoA1 + 266 ATP + 532 H2O => 266 ADP + 23 alanine + 17 arginine + 5 asparagine + 16 aspartate + 30 glutamate + 19 glutamine + 11 glycine + 273 H+ + 6 histidine + 41 leucine + 22 lysine + 4 methionine + 8 phenylalanine + 266 Pi + 10 proline + 16 serine + 12 threonine + 5 tryptophan + 7 tyrosine + 15 valine  (cytosol)

26. MAR05284
   apoA1 + 266 ATP + 532 H2O => 266 ADP + 23 alanine + 17 arginine + 5 asparagine + 16 aspartate + 30 glutamate + 19 glutamine + 11 glycine + 273 H+ + 6 histidine + 41 leucine + 22 lysine + 4 methionine + 8 phenylalanine + 266 Pi + 10 proline + 16 serine + 12 threonine + 5 tryptophan + 7 tyrosine + 15 valine  (lysosome)
   Genes: V3C99_003376 or V3C99_003520 or V3C99_009538 or V3C99_011654 or V3C99_011661 or V3C99_011669 or V3C99_014710 or V3C99_014714 or V3C99_015869

27. MAR05285
   284 ATP + 568 H2O + STAR => 284 ADP + 21 alanine + 20 arginine + 11 asparagine + 10 aspartate + 5 cysteine + 22 glutamate + 17 glutamine + 21 glycine + 277 H+ + 6 histidine + 10 isoleucine + 31 leucine + 19 lysine + 12 methionine + 6 phenylalanine + 284 Pi + 12 proline + 20 serine + 12 threonine + 5 tryptophan + 4 tyrosine + 21 valine  (lysosome)
   Genes: V3C99_003376 or V3C99_003520 or V3C99_009538 or V3C99_011654 or V3C99_011661 or V3C99_011669 or V3C99_014710 or V3C99_014714 or V3C99_015869

28. MAR05286
   192 ATP + GM2A + 384 H2O => 192 ADP + 10 alanine + 4 arginine + 3 asparagine + 9 aspartate + 8 cysteine + 11 glutamate + 4 glutamine + 13 glycine + 197 H+ + 3 histidine + 12 isoleucine + 28 leucine + 11 lysine + 4 methionine + 5 phenylalanine + 192 Pi + 19 proline + 20 serine + 10 threonine + 3 tryptophan + 4 tyrosine + 12 valine  (lysosome)
   Genes: V3C99_003376 or V3C99_003520 or V3C99_009538 or V3C99_011654 or V3C99_011661 or V3C99_011669 or V3C99_014710 or V3C99_014714 or V3C99_015869

29. MAR05287
   apocytochrome-C + 324 ATP + 648 H2O => 324 ADP + 38 alanine + 23 arginine + 5 asparagine + 14 aspartate + 6 cysteine + 15 glutamate + 7 glutamine + 28 glycine + 316 H+ + 10 histidine + 6 isoleucine + 37 leucine + 14 lysine + 14 methionine + 10 phenylalanine + 324 Pi + 26 proline + 25 serine + 10 threonine + 3 tryptophan + 14 tyrosine + 20 valine  (lysosome)
   Genes: V3C99_003376 or V3C99_003520 or V3C99_009538 or V3C99_011654 or V3C99_011661 or V3C99_011669 or V3C99_014710 or V3C99_014714 or V3C99_015869

30. MAR05288
   349 ATP + glycogenin + 698 H2O => 349 ADP + 22 alanine + 12 arginine + 12 asparagine + 26 aspartate + 6 cysteine + 15 glutamate + 14 glutamine + 18 glycine + 360 H+ + 9 histidine + 12 isoleucine + 39 leucine + 18 lysine + 8 methionine + 20 phenylalanine + 349 Pi + 15 proline + 31 serine + 25 threonine + 7 tryptophan + 13 tyrosine + 28 valine  (cytosol)
   Genes: V3C99_017723
   Evidence: PMID 10395894, 10721716, 15489334, 8602861, 8661012

31. MAR05290
   apoB48 + 4562 ATP + 9124 H2O => 4562 ADP + 276 alanine + 150 arginine + 245 asparagine + 234 aspartate + 24 cysteine + 297 glutamate + 231 glutamine + 207 glycine + 4587 H+ + 114 histidine + 287 isoleucine + 536 leucine + 356 lysine + 79 methionine + 224 phenylalanine + 4562 Pi + 171 proline + 393 serine + 299 threonine + 37 tryptophan + 153 tyrosine + 250 valine  (lysosome)
   Genes: V3C99_003376 or V3C99_003520 or V3C99_009538 or V3C99_011654 or V3C99_011661 or V3C99_011669 or V3C99_014710 or V3C99_014714 or V3C99_015869

32. MAR05291
   474 ATP + 948 H2O + LPL => 474 ADP + 34 alanine + 22 arginine + 20 asparagine + 22 aspartate + 10 cysteine + 31 glutamate + 13 glutamine + 32 glycine + 470 H+ + 16 histidine + 25 isoleucine + 38 leucine + 35 lysine + 7 methionine + 21 phenylalanine + 474 Pi + 20 proline + 43 serine + 25 threonine + 9 tryptophan + 17 tyrosine + 35 valine  (lysosome)

33. MAR09817
   104 ATP + 208 H2O + thioredoxin => 104 ADP + 8 alanine + 3 asparagine + 7 aspartate + 5 cysteine + 10 glutamate + 5 glutamine + 5 glycine + 109 H+ + histidine + 4 isoleucine + 6 leucine + 12 lysine + 3 methionine + 9 phenylalanine + 104 Pi + 3 proline + 7 serine + 4 threonine + tryptophan + tyrosine + 11 valine  (cytosol)

34. MAR09818
   165 ATP + 330 H2O + mitothioredoxin => 165 ADP + 11 alanine + 9 arginine + 4 asparagine + 12 aspartate + 3 cysteine + 6 glutamate + 10 glutamine + 10 glycine + 163 H+ + 3 histidine + 9 isoleucine + 15 leucine + 11 lysine + 4 methionine + 6 phenylalanine + 165 Pi + 12 proline + 8 serine + 12 threonine + 2 tryptophan + 2 tyrosine + 17 valine  (cytosol)

Genes: V3C99_003376, V3C99_003520, V3C99_009538, V3C99_011654, V3C99_011661, V3C99_011669, V3C99_014710, V3C99_014714, V3C99_015869, V3C99_017723